Cell cycle organisation > DNA replication > preinitiation > origin recognition complex > component ORC5
Tripterygium wilfordii, MapMan bin assignment (PLAZA 5.0)

Identifier: 13.2.1.1.5
Parent bin: Cell cycle organisation > DNA replication > preinitiation > origin recognition complex

Genes assigned to this bin (1):
- TWI73G0882
